Ikbkb
Organism: Mus musculus (translated from human by orthology)
Identifier: Q5D0E0

Regulation collected from pathway and interaction resources:
Ikbkg (NF-kappa-B essential modulator) activates Ikbkb [BioGRID, Cui2007, DIP, HINT, HPRD, InnateDB, IntAct, Lit-BM-17, Macrophage, NetPath, REACH, SIGNOR, SPIKE, TCRcuration, Wang, iPTMnet; PMID 18266324, 19365808, 20167598, 23506214, 24240172, 25979343, 27426725, 35339487, 38131452, 14743216, 18462684, 19666608, 19706536, 20368414, 21423167, 10968790, 10980203, 11583588, 12133833, 12351658, 12612076, 15184390, 15749833, 15802604, 16126728, 16129692, 16319058, 16603398, 16938294, 17000764, 17568778, 17977820, 18037881, 18266467, 19422324, 19820708, 20098747, 20434986, 21903422, 23104095, 23986494, 24266532, 24618592, 25286246, 25400026, 25852190, 26496610, 29111346, 30561431, 33961781, 35271311, 9751060, 12657630, 24369075, 20211142, 11057907, 11864612, 11971985, 12459277, 12486103, 16497931, 16547522, 16611882, 16906147, 17363973, 17693255, 18207244, 18450452, 18583959, 18949366, 19656241, 19815509, 19959994, 20932476, 21455180, 21803029, 22099304, 22605335, 22990857, 23131831, 24469399, 25304104, 27929056, 10094049, 10195894, 10837071, 11865184, 15214841, 15218526, 15327770, 15620648, 15691841, 15836773, 16186825, 16260493, 16285893, 16493424, 16970925, 17072322, 17561400, 17965022, 12709429, 20200955, 21640763, 18755269, 23123196, 12192055, 20300203, 17145710, 18329793, 15084594, 23109003]
Chuk activates Ikbkb [BEL-Large-Corpus, BioGRID, Cui2007, HINT, HPRD, HPRD-phos, InnateDB, IntAct, Lit-BM-17, Macrophage, NetPath, PhosphoPoint, PhosphoSite, REACH, SIGNOR, SPIKE, Wang, iPTMnet, phosphoELM; PMID 9346241, 10968790, 11585904, 11971985, 12351658, 12486103, 14743216, 16129692, 16286467, 16319058, 20434986, 21784860, 21903422, 25852190, 32707033, 33961781, 35271311, 9346484, 9346485, 9721103, 9751060, 9891086, 9914500, 10022904, 10195894, 10779355, 9689078, 15456791, 18949366, 25241761, 28514442, 11460167, 10733566, 11057907, 11864612, 12210728, 12244103, 17693255, 20932476, 21575199, 25748427, 10094049, 10837071, 15214841, 15218526, 15327770, 15620648, 15691841, 16186825, 16260493, 16285893, 16493424, 16970925, 17072322, 17561400, 17965022, 12547194, 12709429, 14636585, 21640763, 21724995, 24911653, 16713569]
Map3k7 (Mitogen-activated protein kinase kinase kinase 7) activates Ikbkb [BioGRID, HINT, HPRD, InnateDB, IntAct, KEGG, Macrophage, NetPath, PhosphoPoint, PhosphoSite, REACH, RLIMS-P, SIGNOR, SPIKE, Sparser, Wang, iPTMnet, phosphoELM; PMID 18316610, 17363905, 17363973, 18456659, 20932476, 24270572, 32410369, 33895773, 10022904, 10195894, 10779355, 11460167, 9689078, 10187861, 10807933, 10094049, 10837071, 11129660, 12547194, 14530355, 15214841, 15327770, 15502405, 15620648, 15691841, 15836773, 16186825, 16260493, 16493424, 17965022, 19217402, 23123196, 24911653, 25195736, 25659581, 28159912, 28475177, 29748387, 32019925, 32708302, 33466553, 33469458, 19632174, 16006187, 16301747]
Ikbkb inhibits Ikbkb [BioGRID, DIP, HINT, HPRD, HPRD-phos, InnateDB, IntAct, Lit-BM-17, NetPath, PhosphoSite, SIGNOR, iPTMnet; PMID 12890679, 23792959, 25486864, 21423167, 23776406, 10807933, 11585904, 12351658, 14743216, 16319058, 16365431, 17939994, 18462684, 21399639, 21765415, 24611898, 24912152, 29111346, 9346485, 9520446, 9721103, 9891086, 9914500, 10195894, 18669648, 18691976, 19413330, 19651622, 19664994, 20068231, 12709429, 17079871, 11864612, 12547194, 14636585, 20200955, 21119000, 21640763]
Prkce (Protein kinase C epsilon type) activates Ikbkb [PhosphoSite, REACH, SIGNOR, Sparser, Wang, iPTMnet; PMID 10022904, 10195894, 10823818, 11325957, 11460167, 14514672, 16267042, 16735506, 17595324, 17975552, 18266467, 18930133, 20068038, 20448038, 20450893, 21673972, 23123196, 24290981, 24386391, 24833394, 25486864, 26195767, 27585591, 34803708, 9346484, 26998110]
Map3k14 (Mitogen-activated protein kinase kinase kinase 14) activates Ikbkb [Cui2007, HINT, HPRD, InnateDB, IntAct, Macrophage, NetPath, PhosphoPoint, PhosphoSite, SIGNOR, SPIKE, Wang, iPTMnet, phosphoELM; PMID 10713178, 10733566, 11278268, 14743216, 16286467, 30833792, 32707033, 33961781, 9346485, 9520446, 10195894, 10022904, 10779355, 11460167, 9689078, 16285893, 10072079, 17145710]
Ripk2 (Receptor-interacting serine/threonine-protein kinase 2) activates Ikbkb [Macrophage, REACH, Wang; PMID 10094049, 10195894, 10329646, 10837071, 10880512, 11087742, 11463746, 15327770, 15620648, 15691841, 16186825, 16260493, 16493424, 17947236, 17965022]
Map3k3 (Mitogen-activated protein kinase kinase kinase 3) activates Ikbkb [HPRD, InnateDB, Macrophage, NCI-PID, NetPath, REACH, SIGNOR, SPIKE, Wang; PMID 11429546, 15572679, 15214841, 15371334, 16737960, 17197697, 14636585, 15218148, 16267042, 9346241, 9819420, 14743216, 17145710]
Traf2 (TNF receptor-associated factor 2) activates Ikbkb [HINT, HPRD, InnateDB, KEGG, Lit-BM-17, Macrophage, NetPath, SPIKE, Wang; PMID 10795740, 11359906, 19150425, 21782231, 23007157, 18362886, 20449947, 25241761, 27387502, 15725726, 12547194, 21119000, 16713569]
Nod2 (Nucleotide-binding oligomerization domain-containing protein 2) acts on Ikbkb [Macrophage; PMID 10094049, 10195894, 10837071, 15327770, 15620648, 15691841, 16186825, 16260493, 16493424, 17965022]
Traf6 (TNF receptor-associated factor 6) activates Ikbkb [Macrophage, Wang; PMID 10094049, 10195894, 10837071, 15327770, 15620648, 15691841, 16186825, 16260493, 16493424, 17965022]
Map3k1 activates Ikbkb [Cui2007, HINT, InnateDB, Macrophage, SIGNOR, SPIKE, Wang; PMID 11057907, 16286467, 9819420, 16285893, 9008162, 9520401, 9689078, 9630230, 17145710]
Nfkb1 (Nuclear factor NF-kappa-B p105 subunit) activates Ikbkb [Cui2007, HINT, HPRD, InnateDB, IntAct, Lit-BM-17, SPIKE, Wang; PMID 11158290, 11297557, 11976329, 12482991, 35271311, 10469655, 10835356, 25241761, 16713569]
Tbk1 (Serine/threonine-protein kinase TBK1) activates Ikbkb [HINT, HPRD, InnateDB, PhosphoSite, SIGNOR, SPIKE, Wang, dbPTM, iPTMnet, phosphoELM; PMID 14560022, 21138416, 21782231, 21903422, 14743216, 10022904, 10195894, 10783893, 16207722]
Tnfrsf1a (Tumor necrosis factor receptor superfamily member 1A) activates Ikbkb [HINT, HPRD, InnateDB, KEGG, Lit-BM-17, NetPath, Wang; PMID 10755617, 11002417, 21724995, 23815148, 11821416, 18949366, 21331078, 25241761, 21119000]
Ube2n (Ubiquitin-conjugating enzyme E2 N) acts on Ikbkb [Macrophage; PMID 10094049, 10195894, 10837071, 15327770, 15620648, 15691841, 16186825, 16260493, 17965022]
Mavs (Mitochondrial antiviral-signaling protein) activates Ikbkb [HINT, InnateDB, Macrophage, SPIKE; PMID 16177806, 18207245, 21782231, 25636800, 21903422, 16153868, 17468758, 17145710]
Akt1 (RAC-alpha serine/threonine-protein kinase) activates Ikbkb [Cui2007, HPRD, Lit-BM-17, NetPath, PhosphoPoint, SPIKE, Wang; PMID 10485711, 15856005, 22689577, 25241761, 17660512, 15184909]
Keap1 (Kelch-like ECH-associated protein 1) inhibits Ikbkb [ACSN, BioGRID, ELM, HINT, IntAct, Lit-BM-17, NRF2ome; PMID 19818716, 25926686, 20600852, 24127568, 24322982, 27387502]
Prkcz (Protein kinase C zeta type) activates Ikbkb [HPRD, InnateDB, Kinexus, PhosphoPoint, PhosphoSite, SIGNOR, Wang, iPTMnet, phosphoELM; PMID 10022904, 10195894, 10779355, 9689078, 10356400, 11460167]
Src (Proto-oncogene tyrosine-protein kinase Src) activates Ikbkb [BioGRID, HINT, HPRD, Kinexus, NetPath, PhosphoSite, REACH, SIGNOR, SPIKE, Sparser, Wang, iPTMnet; PMID 12645577, 15456896, 15749833, 12707358, 17145710]
Irs1 acts on Ikbkb [HPRD, InnateDB, RLIMS-P; PMID 10722755, 11606564, 12351658, 18240344]
Tnfaip3 (Tumor necrosis factor alpha-induced protein 3) inhibits Ikbkb [BioGRID, HINT, HPRD, InnateDB, SPIKE, Wang; PMID 11594795, 17709380, 26649818, 16684768]
Lyn (Tyrosine-protein kinase Lyn) acts on Ikbkb [PhosphoSite, iPTMnet; PMID 12645577, 12707358, 26353931]
Nod1 (Nucleotide-binding oligomerization domain-containing protein 1) acts on Ikbkb [Macrophage; PMID 10195894, 10837071, 15691841]
Ppp2ca (Serine/threonine-protein phosphatase 2A catalytic subunit alpha isoform) acts on Ikbkb [DEPOD, HINT, IntAct; PMID 19607706, 16126728, 16129692]
Prkcq (Protein kinase C theta type) activates Ikbkb [BioGRID, HINT, HPRD, HPRD-phos, InnateDB, PhosphoPoint, PhosphoSite, SPIKE, Wang, iPTMnet, phosphoELM; PMID 11120819, 15802604, 17363905]
Sqstm1 (Sequestosome-1) activates Ikbkb [HINT, InnateDB, Wang; PMID 19959994, 29474632, 10356400]
Atm (Serine-protein kinase ATM) acts on Ikbkb [InnateDB, Macrophage, NetworKIN; PMID 16497931, 17570479]
Bcl10 (B-cell lymphoma/leukemia 10) activates Ikbkb [HINT, Wang; PMID 14695475, 17213322]
Casp3 (Caspase-3) inhibits Ikbkb [ACSN, SIGNOR, SPIKE; PMID 11741536, 9367996]
Eif2ak2 (Interferon-induced, double-stranded RNA-activated protein kinase) acts on Ikbkb [HPRD, InnateDB, PhosphoPoint; PMID 10848580, 16600570]
Flna activates Ikbkb [SPIKE, Wang; PMID 14743216, 17145710]
Ikbke (Inhibitor of nuclear factor kappa-B kinase subunit epsilon) acts on Ikbkb [HINT, HPRD, InnateDB, PhosphoSite, phosphoELM; PMID 21138416, 9914500]
Irak1 (Interleukin-1 receptor-associated kinase 1) activates Ikbkb [HINT, InnateDB, Wang; PMID 11096118, 18180283]
Pdpk1 (3-phosphoinositide-dependent protein kinase 1) activates Ikbkb [REACH, SIGNOR, Wang, iPTMnet; PMID 29312296, 16207722]
Plk1 (Serine/threonine-protein kinase PLK1) inhibits Ikbkb [HPRD, InnateDB, Kinexus, PhosphoSite, SIGNOR, iPTMnet, phosphoELM; PMID 18957422, 19202066]
Ppm1b (Protein phosphatase 1B) inhibits Ikbkb [DEPOD, HPRD, HPRD-phos, InnateDB, SIGNOR; PMID 14585847, 18930133]
Ppp2cb (Serine/threonine-protein phosphatase 2A catalytic subunit beta isoform) inhibits Ikbkb [DEPOD, SIGNOR; PMID 17188031, 19607706]
Asb8 inhibits Ikbkb [SIGNOR; PMID 31009856]
Casp8 (Caspase-8) activates Ikbkb [HPRD, InnateDB, Wang; PMID 11002417]
Clu (Clusterin) inhibits Ikbkb [SIGNOR; PMID 20068069]
Dnaja3 (DnaJ homolog subfamily A member 3, mitochondrial) inhibits Ikbkb [Cui2007, InnateDB, Wang; PMID 15601829]
Fbxw11 (F-box/WD repeat-containing protein 11) inhibits Ikbkb [SIGNOR; PMID 10321728]
Glrx (Glutaredoxin-1) activates Ikbkb [SPIKE; PMID 16916935]
Map3k2 activates Ikbkb [NetPath, Wang; PMID 14636585]
Map4k4 activates Ikbkb [SPIKE, Wang; PMID 9520446]
Nr2c2 (Nuclear receptor subfamily 2 group C member 2) activates Ikbkb [HPRD, KEGG; PMID 12547194]
Pbp2 inhibits Ikbkb [HPRD, InnateDB, SPIKE, Wang; PMID 11585904]
Pebp1 (Phosphatidylethanolamine-binding protein 1) inhibits Ikbkb [HPRD, InnateDB, SPIKE, Wang; PMID 11585904]
Ppm1a (Protein phosphatase 1A) inhibits Ikbkb [DEPOD, SIGNOR; PMID 18930133]
Ppm1m acts on Ikbkb [DEPOD; PMID 19594441]
Prkaa2 (5'-AMP-activated protein kinase catalytic subunit alpha-2) activates Ikbkb [HPRD, PhosphoSite, SIGNOR, iPTMnet, phosphoELM; PMID 21673972]
Prkca activates Ikbkb [HPRD, Kinexus, PhosphoSite, Wang, iPTMnet, phosphoELM; PMID 10195894]
Prkcb (Protein kinase C beta type) activates Ikbkb [HPRD, PhosphoPoint, SPIKE, Wang; PMID 12070292]
Sgk1 (Serine/threonine-protein kinase Sgk1) acts on Ikbkb [HPRD, InnateDB, PhosphoSite, RLIMS-P, iPTMnet, phosphoELM; PMID 15695387]
Snx8 activates Ikbkb [SIGNOR; PMID 29180417]
Tnf (Tumor necrosis factor) activates Ikbkb [REACH, Sparser, Wang; PMID 24911653]
Tradd (Tumor necrosis factor receptor type 1-associated DEATH domain protein) activates Ikbkb [NetPath, Wang; PMID 21119000]
Trappc9 (Trafficking protein particle complex subunit 9) activates Ikbkb [SIGNOR; PMID 15951441]
Signalling regulators without a cited paper, each activates Ikbkb: Akt3, Card11, Fadd, Fas, Faslg, Hmgb1, Irak2, Irak4, Ly96, Malt1, Map3k4, Map3k5, Map3k6, Map3k8, Myd88, Ngf, Ngfr, Prkci, Rps6ka1, Tab1, Tab2, Tab3, Tirap, Tlr1, Tlr2, Tlr4, Tlr6, Tnfrsf10b, Tnfsf10 [Wang]; Cd40lg, Psmc3, Scyl1 [KEGG]
Signalling regulators without a cited paper, each inhibits Ikbkb: Irak1bp1, Ntrk1 [Wang]
Ar (Androgen receptor) regulates transcription of Ikbkb [HTRIdb; PMID 20610535]
Runx3 represses transcription of Ikbkb [SIGNOR; PMID 17956589]
Binding partners, no direction known: Crebbp [Lit-BM-17, SPIKE; PMID 14597638, 25241761, 17145710]; Cuedc2 [InnateDB, Lit-BM-17; PMID 18362886]; Fkbp5 [HINT, InnateDB; PMID 21903422, 33961781, 35271311]; Map4k1 [NetPath, SPIKE; PMID 16341093]; Sash1 [BioGRID, InnateDB; PMID 23776175]; Traf1 [HINT, Lit-BM-17, NetPath, Wang; PMID 12709429, 20856938]